Alanine and Aspartate Metabolism in Alicyclobacillus pomorum DSM 14955
Subsystem of EMBL GEMs Alicyclobacillus pomorum DSM 14955, a genome-scale metabolic model of Alicyclobacillus pomorum DSM 14955. It holds 6 reactions and 8 genes.
The model file names no subsystems; reactions are grouped by the subsystem or pathway that their identifiers have in BiGG, VMH, KEGG or MetaCyc, so a group may be only a fragment of its pathway.

1. Alanine racemase (ALAR), EC 5.1.1.1
   L-Alanine <=> D-Alanine  (cytosol)
   Genes: WP_084453637.1

2. L-alanine transaminase (ALATA_L), EC 2.6.1.2
   2-Oxoglutarate + L-Alanine <=> L-Glutamate + Pyruvate  (cytosol)
   Genes: WP_035466292.1

3. Aspartate transaminase (ASPTA), EC 2.6.1.1
   2-Oxoglutarate + L-Aspartate <=> L-Glutamate + Oxaloacetate  (cytosol)
   Genes: WP_026963667.1 or WP_026963676.1 or WP_026965302.1 or WP_035466292.1

4. Asparagine synthase (glutamine-hydrolysing) (ASNS1), EC 6.3.5.4
   L-Aspartate + ATP + L-Glutamine + H2O => AMP + L-Asparagine + L-Glutamate + H+ + Diphosphate  (cytosol)
   Genes: WP_026965178.1

5. L-aspartate oxidase (ASPO1), EC 1.4.3.2
   L-Aspartate + H2O + O2 => Hydrogen peroxide + Ammonium + Oxaloacetate  (cytosol)
   Genes: WP_026963263.1

6. L-aspartase (ASPT), EC 4.3.1.1
   L-Aspartate => Fumarate + Ammonium  (cytosol)
   Genes: WP_084453413.1

Genes: WP_084453637.1, WP_035466292.1, WP_026965178.1, WP_026963263.1, WP_084453413.1, WP_026963667.1, WP_026963676.1, WP_026965302.1